Protein ubiquitination in Oryza brachyantha

Class: Protein modification. Proteins placed by automatic annotation (unreviewed entries).

Member: methionine S-methyltransferase (EC 2.1.1.12). Genes: OB05G10410 (J3M367)
  L-methionine + S-adenosyl-L-methionine = S-methyl-L-methionine + S-adenosyl-L-homocysteine [RHEA:13761]
Member: peptidylprolyl isomerase (EC 5.2.1.8). Genes: LOC102707656 (J3LL31)
  [protein]-peptidylproline (omega=180) = [protein]-peptidylproline (omega=0) [RHEA:16237]
Other members. Genes: D4N3W1, LOC107305495 (J3KUP1), OB0071G10070 (J3KUP3), OB0071G10090 (J3KUP5), OB0071G10100 (J3KUP6), LOC102715978 (J3KWF6), OB01G14740 (J3KWW8), OB01G17230 (J3KXL7), OB01G18420 (J3KXY6), LOC102704651 (J3KY03), OB01G18740 (J3KY18), OB01G41060 (J3L4F0), OB01G44350 (J3L5C9), LOC102716267 (J3L5G8), LOC102705310 (J3L5H3), LOC102699354 (J3L6H9), LOC102712869 (J3L6T8), LOC102707460 (J3L8F4), LOC102721233 (J3L8P8), OB02G10190 (J3L8Q2), OB02G16960 (J3LAM9), OB02G17910 (J3LAX4), OB02G18800 (J3LB63), LOC102707930 (J3LBY9), LOC102705697 (J3LCR6), OB02G24970 (J3LCY0), OB02G25020 (J3LCY5), OB02G27290 (J3LDL2), OB02G27340 (J3LDL7), OB02G27560 (J3LDN9), OB02G28720 (J3LE05), LOC102708872 (J3LE19), OB02G30050 (J3LED8), OB02G32840 (J3LF67), LOC102702349 (J3LFL3), LOC102702629 (J3LFL6), OB02G35760 (J3LG09), OB02G35800 (J3LG13), LOC102711775 (J3LGA0), LOC102706534 (J3LGN7), LOC102717500 (J3LGQ2), LOC102708772 (J3LGQ3), OB02G38410 (J3LGS4), LOC102715733 (J3LGW4), OB02G39910 (J3LH74), LOC102699659 (J3LIG3), OB02G44600 (J3LIJ3), OB0315G10010 (J3LIU9), LOC102702170 (J3LJ25), OB03G13550 (J3LJX9), LOC102712063 (J3LL64), OB03G18010 (J3LL75), LOC102714627 (J3LLN9), LOC102713450 (J3LMG7), OB03G26830 (J3LNQ7), LOC102714901 (J3LNV2), OB03G30990 (J3LPX3), LOC102703196 (J3LPY9), LOC102722196 (J3LQS0), LOC102715745 (J3LR30), LOC102720965 (J3LR78), OB03G35800 (J3LRA4), LOC102711516 (J3LRK2), LOC102720505 (J3LSB6), OB03G40610 (J3LSN5), OB03G42440 (J3LT68), LOC102715281 (J3LT79), OB03G47520 (J3LUM6), OB04G16490 (J3LWX4), OB04G17040 (J3LX29), OB04G19380 (J3LXR3), OB04G19440 (J3LXR9), OB04G23410 (J3LYW6), OB04G24180 (J3LZ43), LOC102719289 (J3LZU1), LOC102711423 (J3M062), OB04G29610 (J3M0N6), OB04G29930 (J3M0R8), OB04G30310 (J3M0V6), OB04G30390 (J3M0W4), OB04G33530 (J3M1S8), OB04G36330 (J3M2K8), OB04G37280 (J3M2V3), LOC102718737 (J3M2Z6), LOC102706104 (J3M346), OB05G14160 (J3M492), OB05G17380 (J3M564), OB05G21300 (J3M6A6), LOC102704424 (J3M6U2), OB05G25840 (J3M7L0), OB05G27360 (J3M812), OB05G27390 (J3M815), OB05G27730 (J3M849), LOC102710495 (J3M903), LOC102718276 (J3MAH2), OB06G10970 (J3MAQ3), LOC102713914 (J3MAY0), LOC102722964 (J3MB46), LOC102703876 (J3MBH5), OB06G13880 (J3MBJ4), OB06G15040 (J3MBW0), OB06G18280 (J3MCT4), OB06G18710 (J3MCX7), OB06G19590 (J3MD65), OB06G19830 (J3MD89), OB06G22780 (J3ME34), LOC102721087 (J3ME69), OB06G26750 (J3MF81), LOC102722309 (J3MH47), OB06G35780 (J3MHT4), LOC102723068 (J3MI99), OB07G16850 (J3MJV3), OB07G23690 (J3MLT7), OB07G25920 (J3MMG0), OB07G26140 (J3MMI2), LOC102716433 (J3MN47), LOC102716709 (J3MN48), LOC102716990 (J3MN49), LOC102717543 (J3MN50), LOC102718100 (J3MN53), LOC102718380 (J3MN54), LOC102718667 (J3MN55), LOC102719223 (J3MN58), OB07G30440 (J3MNR2), LOC102702584 (J3MNX4), LOC102707045 (J3MP07), OB07G31670 (J3MP35), LOC102701007 (J3MPE6), LOC102714576 (J3MPR0), OB08G11160 (J3MPT7), OB08G12170 (J3MQ38), OB08G12690 (J3MQ90), OB08G14040 (J3MQM5), OB08G22300 (J3MT00), LOC102714114 (J3MTW2), LOC102708924 (J3MVV9), OB09G11740 (J3MVZ5), OB09G11750 (J3MVZ6), LOC102716998 (J3MW23), OB09G15630 (J3MX34), LOC102716243 (J3MXI7), OB09G19970 (J3MYB8), LOC102704733 (J3MZM1), LOC102708645 (J3N0B5), LOC102708923 (J3N0B7), LOC102704644 (J3N0F5), OB10G10830 (J3N0N5), OB10G18550 (J3N2V7), LOC102716627 (J3N396), LOC102712115 (J3N3R9), OB10G22450 (J3N3Z7), LOC102701205 (J3N4N6), LOC102714958 (J3N4R1), LOC102722353 (J3N5D1), OB11G10850 (J3N5J9), OB11G10890 (J3N5K3), OB11G27880 (J3NAF2), LOC102704294 (J3NAF3), OB12G10440 (J3NAN6), OB12G11120 (J3NAV4), OB12G14930 (J3NBY5), LOC102707178 (J3NCL3), LOC102716272 (J3NCL4), LOC102712681 (J3ND35), OB12G19040 (J3ND46), OB12G19050 (J3ND47), OB12G23180 (J3NEB0), LOC102710078 (J3NEJ8), OB12G24510 (J3NEP3), OB12G25490 (J3NEZ1), LOC102712488 (J3NFA7)
